One subsystem of 2775496.3 (emmamglass/ProbioticsAndWomensHealth), a genome-scale metabolic model of Mycobacterium senriense: 3 reactions and 1 gene.
The model file names no subsystems; reactions are grouped by the subsystem or pathway that their identifiers have in BiGG, VMH, KEGG or MetaCyc, so a group may be only a fragment of its pathway.
The model names genes by KEGG entries, such as ngv:CDO52_02225. These are probably homologs, not this organism's own genes.

1. rxn04584
   Coumermic acid + 2 dTDP-5-dimethyl-L-lyxose + 2 S-Adenosyl-L-methionine <-> Coumermycin D + 2 S-Adenosyl-homocysteine + 2 H+ + 2 dTDP  (cytosol)
   Genes: ngv:CDO52_02225

2. rxn04590
   Novclobiocin 105 + S-Adenosyl-L-methionine <-> Novclobiocin 104 + S-Adenosyl-homocysteine + H+  (cytosol)
   Genes: ngv:CDO52_02225

3. rxn04587, EC 2.1.1.285
   Desmethyldescarbamoylnovobiocin + S-Adenosyl-L-methionine <-> Descarbamoylnovobiocin + S-Adenosyl-homocysteine + H+  (cytosol)
   Genes: ngv:CDO52_02225

Subsystem: Novobiocin biosynthesis